# Protein translocation > endoplasmic reticulum > co-translational insertion system > SRP (signal recognition particle) receptor complex > component SR-beta

Organism: Manihot esculenta
Source: MapMan bin assignment (MapMan store resource 540)

Genes assigned to this bin (2):
- LOC110627414 (signal recognition particle receptor subunit beta)
- LOC110629389 (signal recognition particle receptor subunit beta)

Identifier: 23.3.1.2.2
Parent bin: Protein translocation > endoplasmic reticulum > co-translational insertion system > SRP (signal recognition particle) receptor complex
